A KEGG organism pathway
Organism: Myotis brandtii (Brandt's bat) (Eukaryotes > Animals > Mammals > Chiroptera)
Derived from the reference map by orthology, which does not show that the pathway is active here.

Genes:
DCTN1 (102259603): dynactin subunit 1 [K04648]
102251030: actin, cytoplasmic 1 [K05692]
ACTB (102256245): actin beta [K05692]
ACTG1 (102263592): actin gamma 1 [K05692]
MYL1 (102262724): myosin light chain 1 [K05738]
TNNC1 (102247142): troponin C1, slow skeletal and cardiac type [K05865]
102242793: tubulin alpha-1A chain [K07374]
TUBA1A (102243100): tubulin alpha-1A chain [K07374]
102249754: tubulin alpha-3 chain-like [K07374]
102250856: tubulin alpha-3 chain [K07374]
TUBAL3 (102254409): tubulin alpha like 3 [K07374]
102255814: tubulin alpha-1C chain [K07374]
102257200: tubulin alpha-1B chain [K07374]
TUBA8 (102257275): tubulin alpha 8 [K07374]
102257777: tubulin alpha-8 chain-like [K07374]
TUBA4A (102261453): tubulin alpha 4a [K07374]
102262047: tubulin alpha-1D chain [K07374]
102262928: tubulin alpha chain [K07374]
TUBB6 (102239388): tubulin beta 6 class V [K07375]
TUBB (102242843): tubulin beta class I [K07375]
102246023: tubulin beta-2B chain [K07375]
TUBB4A (102252766): tubulin beta 4A class IVa [K07375]
TUBB3 (102257052): tubulin beta 3 class III [K07375]
TUBB1 (102258108): tubulin beta 1 class VI [K07375]
MYO3A (102242140): myosin IIIA [K08834; EC 2.7.11.1]
MYO3B (102254817): myosin IIIB [K08834; EC 2.7.11.1]
TPM3 (102259211): tropomyosin 3 [K09290]
MYL2 (102258260): myosin light chain 2 [K10351]
MYH11 (102238906): myosin heavy chain 11 [K10352]
MYH14 (102245277): myosin heavy chain 14 [K10352]
MYH10 (102245570): myosin heavy chain 10 [K10352]
MYH9 (102245984): myosin heavy chain 9 [K10352]
MYO1D (102240779): myosin ID [K10356]
MYO1B (102244644): myosin IB [K10356]
MYO1H (102244831): myosin IH [K10356]
MYO1A (102250673): myosin IA [K10356]
MYO1C (102252147): myosin IC [K10356]
MYO1F (102254892): myosin IF [K10356]
MYO1E (102257983): myosin IE [K10356]
MYO1G (102258883): myosin IG [K10356]
MYO5A (102242127): myosin VA [K10357]
MYO5C (102242423): myosin VC [K10357]
MYO5B (102254879): myosin VB [K10357]
MYO6 (102244193): myosin VI [K10358]
MYO7A (102256794): myosin VIIA [K10359]
MYO9A (102251485): myosin IXA [K10360]
MYO9B (102255521): myosin IXB [K10360]
MYO15A (102257007): myosin XVA [K10361]
102260694: unconventional myosin-XVB-like [K10361]
MYO18B (102246761): myosin XVIIIB [K10362]
MYO18A (102260542): myosin XVIIIA [K10362]
CAPZA3 (102238768): capping actin protein of muscle Z-line alpha subunit 3 [K10364]
CAPZA1 (102260668): capping actin protein of muscle Z-line alpha subunit 1 [K10364]
CAPZA2 (102263047): capping actin protein of muscle Z-line alpha subunit 2 [K10364]
CAPZB (102245096): capping actin protein of muscle Z-line beta subunit [K10365]
TNNI1 (102244419): troponin I1, slow skeletal type [K10371]
TNNT1 (102245301): troponin T1, slow skeletal type [K10372]
TPM1 (102250595): tropomyosin 1 (alpha) [K10373]
TPM2 (102242850): tropomyosin 2 (beta) [K10374]
TPM4 (102250863): tropomyosin 4 [K10375]
102261103: tubulin gamma-1 chain [K10389]
102261395: tubulin gamma-1 chain [K10389]
TUBD1 (102254824): tubulin delta 1 [K10390]
TUBE1 (102241929): tubulin epsilon 1 [K10391]
KIF1C (102242835): kinesin family member 1C [K10392]
KIF1B (102262100): kinesin family member 1B [K10392]
KIF1A (102263446): kinesin family member 1A [K10392]
KIF2B (102249344): kinesin family member 2B [K10393]
KIF2C (102254543): kinesin family member 2C [K10393]
KIF2A (102255640): kinesin family member 2A [K10393]
KIF24 (102260260): kinesin family member 24 [K10393]
KIF3A (102243733): kinesin family member 3A [K10394]
KIF4A (102240208): chromosome-associated kinesin KIF4A [K10395]
102246699: chromosome-associated kinesin KIF4A [K10395]
KIF5B (102241578): kinesin family member 5B [K10396; EC 5.6.1.3]
KIF5C (102257038): kinesin family member 5C [K10396; EC 5.6.1.3]
KIF5A (102257255): kinesin family member 5A [K10396; EC 5.6.1.3]
102260699: kinesin-like protein KIF6 [K10397]
KIF9 (102263510): kinesin family member 9 [K10397]
KIF11 (102244504): kinesin family member 11 [K10398]
KIF12 (102256051): kinesin family member 12 [K10399]
KIF15 (102243142): kinesin family member 15 [K10400]
KIF18A (102253108): kinesin family member 18A [K10401]
KIF20A (102257166): kinesin family member 20A [K10402]
KIF20B (102261815): kinesin family member 20B [K10402]
KIF22 (102261732): kinesin family member 22 [K10403]
KIF26B (102247497): kinesin family member 26B [K10404]
KIFC1 (102263048): kinesin family member C1 [K10405; EC 5.6.1.4]
KIFC2 (102240109): kinesin family member C2 [K10406]
KIFC3 (102249251): kinesin-like protein KIFC3 [K10406]
KLC4 (102247212): kinesin light chain 4 [K10407]
KLC1 (102249559): kinesin light chain 1 [K10407]
KLC3 (102262355): kinesin light chain 3 [K10407]
KLC2 (102262676): kinesin light chain 2 [K10407]
DNAH6 (102239572): dynein axonemal heavy chain 6 [K10408]
DNAH12 (102241040): dynein axonemal heavy chain 12 [K10408]
DNAH14 (102241438): dynein axonemal heavy chain 14 [K10408]
DNAH2 (102242610): dynein axonemal heavy chain 2 [K10408]
DNAH8 (102244143): dynein axonemal heavy chain 8 [K10408]
DNAH9 (102245154): dynein axonemal heavy chain 9 [K10408]
DNAH1 (102246206): dynein axonemal heavy chain 1 [K10408]
DNAH10 (102246744): dynein axonemal heavy chain 10 [K10408]
DNAH17 (102251998): dynein axonemal heavy chain 17 [K10408]
DNAH7 (102252722): dynein axonemal heavy chain 7 [K10408]
DNAH5 (102257941): dynein axonemal heavy chain 5 [K10408]
DNAH11 (102258343): dynein axonemal heavy chain 11 [K10408]
DNAH3 (102261346): dynein axonemal heavy chain 3 [K10408]
DNAI1 (102257657): dynein axonemal intermediate chain 1 [K10409]
DNALI1 (102244828): dynein axonemal light intermediate chain 1 [K10410]
DNAL1 (102255073): dynein axonemal light chain 1 [K10411]
DNAL4 (102255053): dynein axonemal light chain 4 [K10412]
102257069: dynein light chain 4, axonemal [K10412]
DYNC1H1 (102249170): dynein cytoplasmic 1 heavy chain 1 [K10413]
DYNC2H1 (102239745): dynein cytoplasmic 2 heavy chain 1 [K10414]
DYNC1I1 (102248458): dynein cytoplasmic 1 intermediate chain 1 [K10415]
DYNC1I2 (102257960): dynein cytoplasmic 1 intermediate chain 2 [K10415]
DYNC1LI2 (102242290): dynein cytoplasmic 1 light intermediate chain 2 [K10416]
DYNC1LI1 (102242388): dynein cytoplasmic 1 light intermediate chain 1 [K10416]
DYNC2LI1 (102258802): dynein cytoplasmic 2 light intermediate chain 1 [K10417]
102238962: dynein light chain 1, cytoplasmic [K10418]
102239519: dynein light chain 1, cytoplasmic-like [K10418]
DYNLL2 (102240643): dynein light chain LC8-type 2 [K10418]
102241448: dynein light chain 1, cytoplasmic [K10418]
DYNLRB2 (102241003): dynein light chain roadblock-type 2 [K10419]
DYNLRB1 (102245278): dynein light chain roadblock-type 1 [K10419]
102261897: dynein light chain roadblock-type 1 [K10419]
DYNLT3 (102245145): dynein light chain Tctex-type 3 [K10420]
102246905: dynein light chain Tctex-type 1 [K10420]
102249025: dynein light chain Tctex-type 1 [K10420]
DYNLT1 (102261802): dynein light chain Tctex-type 1 [K10420]
DCTN2 (102256545): dynactin subunit 2 [K10424]
DCTN3 (102256042): dynactin subunit 3 [K10425]
DCTN4 (102262088): dynactin subunit 4 [K10426]
DCTN5 (102260379): dynactin subunit 5 [K10427]
102261350: dynactin subunit 5 [K10427]
DCTN6 (102242538): dynactin subunit 6 [K10428]
DNAI2 (102240605): dynein axonemal intermediate chain 2 [K11143]
CENPE (102247420): centromere protein E [K11498]
TNNC2 (102255665): troponin C2, fast skeletal type [K12042]
TNNI2 (106724718): troponin I2, fast skeletal type [K12043]
TNNT2 (102263101): troponin T2, cardiac type [K12045]
TNNT3 (102255281): troponin T3, fast skeletal type [K12046]
ACTA2 (102259532): actin, alpha 2, smooth muscle, aorta [K12313]
ACTC1 (102247353): actin, alpha, cardiac muscle 1 [K12314]
ACTG2 (102254889): actin, gamma 2, smooth muscle, enteric [K12315]
MYO10 (102260030): myosin X [K12559]
MYL3 (102258821): myosin light chain 3 [K12749]
MYL4 (102262432): myosin light chain 4 [K12750]
MYL6B (102259932): myosin light chain 6B [K12751]
MYL6 (102260238): myosin light chain 6 [K12751]
MYL5 (102256586): myosin light chain 5 [K12753]
MYL7 (102247805): myosin light chain 7 [K12754]
102243369: myosin regulatory light chain 2, smooth muscle major isoform [K12755]
102251806: myosin regulatory light polypeptide 9 [K12755]
MYL9 (102253999): myosin light chain 9 [K12755]
MYL10 (102250776): myosin light chain 10 [K12756]
MYL12B (102257812): myosin regulatory light chain 12B [K12757]
102258119: myosin regulatory light polypeptide 9 [K12757]
MYL11 (102242829): myosin light chain, phosphorylatable, fast skeletal muscle [K12758]
STARD9 (102261538): StAR related lipid transfer domain containing 9 [K16491]
HOOK3 (102255207): hook microtubule tethering protein 3 [K16536]
ACTR1A (102238710): ARP1 actin-related protein 1 homolog A, centractin alpha [K16575]
ACTR1B (102251981): ARP1 actin-related protein 1 homolog B, centractin beta [K16575]
ACTR10 (102244873): actin-related protein 10 homolog [K16576]
BICDL2 (102241524): BICD family like cargo adaptor 2 [K16756]
BICDL1 (102256175): BICD family like cargo adaptor 1 [K16756]
KIF23 (102264197): kinesin family member 23 [K17387]
MYO16 (102244213): myosin XVI [K17481]
MYH7 (102249796): myosin-7 [K17751]
MYH6 (102250088): myosin-6 [K17751]
KIF13B (102255714): kinesin family member 13B [K17914]
KIF13A (102263530): kinesin family member 13A [K17914]
KIF14 (102254176): kinesin family member 14 [K17915]
KIF16B (102264086): kinesin family member 16B [K17916]
KIF25 (102243577): kinesin family member 25 [K18627]
KIF3B (102256347): kinesin family member 3B [K20196]
KIF3C (102239619): kinesin family member 3C [K20197]
KIF17 (102264178): kinesin family member 17 [K20198]
MYO7B (102251360): myosin VIIB [K21868]
KIF21A (102255152): kinesin family member 21A [K24185]
KIF27 (102241551): kinesin family member 27 [K24186]
MYH7B (102241398): myosin heavy chain 7B [K24220]
MYH13 (102247989): myosin heavy chain 13 [K24220]
MYH4 (102258954): myosin-4 [K24220]
MYH1 (102259256): myosin-1 [K24220]
MYH2 (102259746): myosin-2 [K24220]
102260053: myosin-3 [K24220]
DNAI3 (102243085): WD repeat domain 63 [K24722]
DNAI4 (102239599): WD repeat domain 78 [K24723]
KIFAP3 (102258532): kinesin associated protein 3 [K25388]
DYNLT2 (102242093): t-complex-associated-testis-expressed 3 [K25419]
DYNLT4 (102255452): Tctex1 domain containing 4 [K25420]
DYNLT5 (102245713): Tctex1 domain containing 1 [K25421]
MYO19 (102249770): myosin XIX [K25838]
102252232: kinesin-like protein KIF18B [K26156]
102258407: kinesin-like protein KIF18B [K26156]
KIF19 (102240298): kinesin family member 19 [K26157]
102261744: kinesin-like protein KIF19 [K26157]

The pathway described above: Motor proteins - Myotis brandtii (Brandt's bat)
KEGG pathway myb04814
Class: Cellular Processes > Cell motility
